A KEGG organism pathway
Organism: Methylophilus sp. TWE2 (Prokaryotes > Bacteria > Betaproteobacteria > Methylophilus)
Genes are placed on KEGG's reference pathway by orthology. The organism may not use every step.

Reaction sequence 1
(1) Sedoheptulose 7-phosphate <=> D-glycero-beta-D-manno-Heptose 7-phosphate (R05645, EC 5.3.1.28). Catalysed by D-sedoheptulose 7-phosphate isomerase: ACJ67_08025, ACJ67_09955.
(2) D-glycero-beta-D-manno-Heptose 7-phosphate => D-glycero-beta-D-manno-Heptose 1,7-bisphosphate. ATP + D-glycero-beta-D-manno-Heptose 7-phosphate <=> ADP + D-glycero-beta-D-manno-Heptose 1,7-bisphosphate (R05646, EC 2.7.1.167). Catalysed by D-beta-D-heptose 7-phosphate kinase / D-beta-D-heptose 1-phosphate adenosyltransferase: ACJ67_09960.
(3) D-glycero-beta-D-manno-Heptose 1,7-bisphosphate => D-glycero-beta-D-manno-Heptose 1-phosphate. D-glycero-beta-D-manno-Heptose 1,7-bisphosphate + H2O <=> D-glycero-beta-D-manno-Heptose 1-phosphate + Orthophosphate (R05647, EC 3.1.3.82). Catalysed by D-glycero-D-manno-heptose 1,7-bisphosphate phosphatase: ACJ67_08015, ACJ67_11880.
(4) D-glycero-beta-D-manno-Heptose 1-phosphate => ADP-D-glycero-beta-D-manno-heptose. ATP + D-glycero-beta-D-manno-Heptose 1-phosphate <=> Diphosphate + ADP-D-glycero-beta-D-manno-heptose (R05644, EC 2.7.7.70). Catalysed by D-beta-D-heptose 7-phosphate kinase / D-beta-D-heptose 1-phosphate adenosyltransferase: ACJ67_09960.
(5) ADP-D-glycero-beta-D-manno-heptose <=> ADP-L-glycero-beta-D-manno-heptose (R05176, EC 5.1.3.20). Catalysed by ADP-L-glycero-D-manno-heptose 6-epimerase: ACJ67_09950.

Reaction sequence 2
(1) D-Glucose 1-phosphate => dTDP-glucose. dTTP + D-Glucose 1-phosphate <=> Diphosphate + dTDP-glucose (R02328, EC 2.7.7.24). Catalysed by glucose-1-phosphate thymidylyltransferase: ACJ67_08040.
(2) dTDP-glucose => dTDP-4-oxo-6-deoxy-D-glucose. dTDP-glucose <=> dTDP-4-oxo-6-deoxy-D-glucose + H2O (R06513, EC 4.2.1.46). Catalysed by dTDP-glucose 4,6-dehydratase: ACJ67_08050.
(3) dTDP-4-oxo-6-deoxy-D-glucose <=> dTDP-4-dehydro-beta-L-rhamnose (R06514, EC 5.1.3.13). Catalysed by dTDP-4-dehydrorhamnose 3,5-epimerase: ACJ67_08035.
(4) dTDP-4-dehydro-beta-L-rhamnose => dTDP-L-rhamnose. dTDP-L-rhamnose + NADP+ <=> dTDP-4-dehydro-beta-L-rhamnose + NADPH + H+ (R02777, EC 1.1.1.133). Catalysed by dTDP-4-dehydrorhamnose reductase: ACJ67_08045, ACJ67_08740.

Reaction sequence 3
(1) Sedoheptulose 7-phosphate <=> D-glycero-alpha-D-manno-Heptose 7-phosphate (R09769, EC 5.3.1.28). Catalysed by D-sedoheptulose 7-phosphate isomerase: ACJ67_08025, ACJ67_09955.
(2) D-glycero-alpha-D-manno-Heptose 7-phosphate => D-glycero-alpha-D-manno-Heptose 1,7-bisphosphate. D-glycero-alpha-D-manno-Heptose 7-phosphate + ATP <=> D-glycero-alpha-D-manno-Heptose 1,7-bisphosphate + ADP (R09770, EC 2.7.1.168). Catalysed by D-glycero-alpha-D-manno-heptose-7-phosphate kinase: ACJ67_08030.
(3) D-glycero-alpha-D-manno-Heptose 1,7-bisphosphate => D-glycero-alpha-D-manno-Heptose 1-phosphate. D-glycero-alpha-D-manno-Heptose 1,7-bisphosphate + H2O <=> D-glycero-alpha-D-manno-Heptose 1-phosphate + Orthophosphate (R09771, EC 3.1.3.83). Catalysed by D-glycero-D-manno-heptose 1,7-bisphosphate phosphatase: ACJ67_08015, ACJ67_11880.
(4) D-glycero-alpha-D-manno-Heptose 1-phosphate => GDP-D-glycero-alpha-D-manno-heptose. D-glycero-alpha-D-manno-Heptose 1-phosphate + GTP <=> GDP-D-glycero-alpha-D-manno-heptose + Diphosphate (R09772, EC 2.7.7.71). Catalysed by D-glycero-alpha-D-manno-heptose 1-phosphate guanylyltransferase: ACJ67_08020.

Reaction sequence 4 (genes listed for only part of it)
(1) D-Ribulose 5-phosphate <=> D-Arabinose 5-phosphate. D-Arabinose 5-phosphate <=> D-Ribulose 5-phosphate (R01530, EC 5.3.1.13). Catalysed by arabinose-5-phosphate isomerase: ACJ67_13295.
(2) D-Arabinose 5-phosphate => 3-Deoxy-D-manno-octulosonate 8-phosphate. 3-Deoxy-D-manno-octulosonate 8-phosphate + Orthophosphate <=> Phosphoenolpyruvate + D-Arabinose 5-phosphate + H2O (R03254, EC 2.5.1.55). Catalysed by 2-dehydro-3-deoxyphosphooctonate aldolase (KDO 8-P synthase): ACJ67_06585.
(3) 3-Deoxy-D-manno-octulosonate 8-phosphate => 3-Deoxy-D-manno-octulosonate. Reaction R03350. No gene is listed for this step.
(4) 3-Deoxy-D-manno-octulosonate => CMP-3-deoxy-D-manno-octulosonate. CTP + 3-Deoxy-D-manno-octulosonate <=> Diphosphate + CMP-3-deoxy-D-manno-octulosonate (R03351, EC 2.7.7.38). Catalysed by 3-deoxy-manno-octulosonate cytidylyltransferase (CMP-KDO synthetase): ACJ67_04635.

Further reactions
  UDP-N-acetyl-alpha-D-glucosamine => UDP-2-acetamido-2,6-dideoxy-beta-L-arabino-hexos-4-ulose. UDP-N-acetyl-alpha-D-glucosamine <=> UDP-2-acetamido-2,6-dideoxy-beta-L-arabino-hexos-4-ulose + H2O (R09697, EC 4.2.1.115). Catalysed by UDP-N-acetylglucosamine 4,6-dehydratase: ACJ67_08735.
  CDP-4-dehydro-6-deoxy-D-glucose => CDP-4-dehydro-3,6-dideoxy-D-glucose. CDP-4-dehydro-3,6-dideoxy-D-glucose + NAD+ + H2O <=> CDP-4-dehydro-6-deoxy-D-glucose + NADH + H+ (R03391, EC 1.17.1.1). Catalysed by CDP-4-dehydro-6-deoxyglucose reductase, E3: ACJ67_14135.
  CDP-4-dehydro-6-deoxy-D-glucose => CDP-4-dehydro-3,6-dideoxy-D-glucose. CDP-4-dehydro-3,6-dideoxy-D-glucose + NADP+ + H2O <=> CDP-4-dehydro-6-deoxy-D-glucose + NADPH + H+ (R03392, EC 1.17.1.1). Catalysed by CDP-4-dehydro-6-deoxyglucose reductase, E3: ACJ67_14135.
  D-Glucose 1-phosphate <=> UDP-glucose. UTP + D-Glucose 1-phosphate <=> Diphosphate + UDP-glucose (R00289, EC 2.7.7.9). Catalysed by UTP--glucose-1-phosphate uridylyltransferase: ACJ67_06490; UTP---glucose-1-phosphate uridylyltransferase: ACJ67_11440.
  N-Acetyl-alpha-D-glucosamine 1-phosphate => UDP-N-acetyl-alpha-D-glucosamine. UTP + N-Acetyl-alpha-D-glucosamine 1-phosphate <=> Diphosphate + UDP-N-acetyl-alpha-D-glucosamine (R00416, EC 2.7.7.23). Catalysed by bifunctional UDP-N-acetylglucosamine pyrophosphorylase / glucosamine-1-phosphate N-acetyltransferase: glmU (ACJ67_14385).

Compounds on the reference map, across all species
UDP-glucose; UDP-N-acetyl-alpha-D-glucosamine; UDP-alpha-D-galactose; D-Fructose 6-phosphate; GDP-mannose; D-Glucose 1-phosphate; CMP-N-acetylneuraminate; UDP-glucuronate; UDP-N-acetyl-D-galactosamine; N-Acetylneuraminate; D-Mannose 6-phosphate; GDP-L-fucose; CDP-glucose; UDP-D-galacturonate; D-Mannose 1-phosphate; N-Acetyl-D-mannosamine; dTDP-4-dehydro-beta-L-rhamnose; dTDP-glucose; UDP-N-acetyl-D-mannosamine; CDP-4-dehydro-6-deoxy-D-glucose; GDP-4-dehydro-6-deoxy-D-mannose; CDP-abequose; UDP-L-iduronate; GDP-6-deoxy-D-talose; GDP-6-deoxy-D-mannose; dTDP-6-deoxy-beta-L-talose; dTDP-L-rhamnose; CDP-3,6-dideoxy-D-glucose; CDP-3,6-dideoxy-D-mannose; UDP-alpha-D-galactofuranose; dTDP-4-amino-4,6-dideoxy-D-glucose; CDP-4-dehydro-3,6-dideoxy-D-glucose; dTDP-4-amino-4,6-dideoxy-D-galactose; N-Acetyl-alpha-D-glucosamine 1-phosphate; UDP-N-acetyl-2-amino-2-deoxy-D-glucuronate; UDP-2-acetamido-4-dehydro-2,6-dideoxyglucose; UDP-2-acetamido-4-amino-2,4,6-trideoxy-alpha-D-glucose; dTDP-4-acetamido-4,6-dideoxy-D-glucose; UDP-N-acetyl-D-mannosaminouronate; dTDP-D-fucose; dTDP-4-oxo-6-deoxy-D-glucose; dTDP-3-oxo-6-deoxy-D-glucose; dTDP-3-amino-3,6-dideoxy-D-glucose; UDP-N-acetyl-D-galactosaminuronic acid; CDP-4-dehydro-3,6-dideoxy-D-glucose epimer; CDP-ascarylose; UDP-2,3-diacetamido-2,3-dideoxy-alpha-D-glucuronate; UDP-2,3-diacetamido-2,3-dideoxy-alpha-D-mannuronate; UDP-2-acetamido-2,6-dideoxy-beta-L-arabino-hexos-4-ulose; dTDP-3-amino-3,6-dideoxy-alpha-D-galactopyranose; dTDP-3-dehydro-6-deoxy-alpha-D-galactopyranose; UDP-4-amino-4,6-dideoxy-N-acetyl-beta-L-altrosamine; UDP-2,4-bis(acetamido)-2,4,6-trideoxy-beta-L-altropyranose; 2,4-Bis(acetamido)-2,4,6-trideoxy-beta-L-altropyranose; Pseudaminic acid; CMP-pseudaminic acid; dTDP-3-acetamido-3,6-dideoxy-alpha-D-galactopyranose; UDP-2-acetamido-3-amino-2,3-dideoxy-alpha-D-glucuronate; UDP-2-acetamido-2-deoxy-alpha-D-ribo-hex-3-uluronate; dTDP-4-acetamido-4,6-dideoxy-alpha-D-galactose; GDP-4-dehydro-3,6-dideoxy-alpha-D-mannose; GDP-beta-L-colitose; GDP-4-amino-4,6-dideoxy-alpha-D-mannose; GDP-4-acetamido-4,6-dideoxy-alpha-D-mannose; dTDP-alpha-D-fucofuranose; UDP-2-acetamido-2,6-dideoxy-beta-L-talose; UDP-2-acetamido-2,6-dideoxy-beta-L-lyxo-4-hexulose; UDP-N-acetyl-beta-L-fucosamine; UDP-2-acetamido-2-deoxy-alpha-D-galacturonamide; UDP-2,3-dideoxy-2-acetamido-3-acetamidino-alpha-D-mannuronic acid; UDP-2-acetamido-4-(D-alanylamino)-2,4,6-trideoxy-alpha-D-glucopyranose; UDP-2-acetamido-4-(D-alanylamino)-2,4,6-trideoxy-alpha-D-mannopyranose; 2-Acetamido-4-(D-alanylamino)-2,4,6-trideoxy-D-mannopyranose; 5-N-Acetyl-7-N-(D-alanyl)-legionaminic acid; CMP-5-N-acetyl-7-N-(D-alanyl)-legionaminic acid; UDP-2,4-diacetamido-2,4,6-trideoxy-beta-L-idose; UDP-2,4-diacetamido-2,4,6-trideoxy-beta-L-gulose; 2,4-Diacetamido-2,4,6-trideoxy-beta-L-gulose; 5,7-Diacetamido-3,5,7,9-tetradeoxy-L-glycero-D-galacto-non-2-ulosonic acid; CMP-5,7-diacetamido-3,5,7,9-tetradeoxy-L-glycero-D-galacto-non-2-ulosonic acid; dTDP-3-acetamido-3,6-dideoxy-alpha-D-glucose; UDP-2-acetamido-2,6-dideoxy-beta-L-mannose; UDP-2-acetamido-2,6-dideoxy-beta-L-glucose; UDP-2-acetamido-2,6-dideoxy-alpha-D-galactose; UDP-2-acetamido-2,6-dideoxy-alpha-D-glucose; UDP-2,6-dideoxy-2-acetamidino-beta-L-galactose; UDP-4-amino-4,6-dideoxy-N-acetyl-beta-L-idosamine; GDP-N-formyl-alpha-D-perosamine; UDP-2-acetamido-4-amino-2,4,6-trideoxy-D-galactose; UDP-2-acetamido-2-deoxy-L-altruronic acid

Name of this pathway: O-Antigen nucleotide sugar biosynthesis - Methylophilus sp. TWE2
KEGG pathway meu00541
Class: Metabolism > Glycan biosynthesis and metabolism

The O-antigen is a repetitive glycan polymer with a repeat unit of two to six sugar residues, and comprises the outermost and immunogenic domain of the lipopolysaccharide (map00540). Most of the sugar residues are derived from nucleotide sugars and the genes for their biosynthesis seem to be well conserved among Gram-negative bacterial species. They include UDP-sugars synthesized from Glc-1P via UDP-Glc or from GlcNAc-1P via UDP-GlcNAc, GDP-sugars synthesized from Fru-6P via GDP-Man, and dTDP-sugars and CDP-sugars synthesized from Glc-1P via dTDP-Glc and CDP-Glc, respectively. CMP-sugars are also synthesized from UDP-GlcNAc. The O-antigen nucleotide sugar biosynthesis genes often form gene clusters with glycosyltransferase genes and other processing genes such as for translocation and polymerization.

Modules complete in this genome
  ADP-LDmanHep biosynthesis, sedoheptulose-7P => ADP-LDmanHep (M00064)
  dTDP-L-Rha biosynthesis, Glc-1P => dTDP-L-Rha (M00793)
  GDP-DDmanHep biosynthesis, sedoheptulose-7P => GDP-DDmanHep (M01028)

Related pathways
  Amino sugar and nucleotide sugar metabolism
